Organism: Lineolata rhizophorae. Proteins placed by automatic annotation (unreviewed entries).

Sub-pathway: succinate from succinyl-CoA (ligase route)
Step 1 of 1: succinate--CoA ligase (ADP-forming) (EC 6.2.1.5). Genes: BDY21DRAFT_356525 (A0A6A6NNX5), BDY21DRAFT_345321 (A0A6A6NZR6)
  succinate + ATP + CoA = succinyl-CoA + ADP + phosphate [RHEA:17661]

Sub-pathway: fumarate from succinate (eukaryal route)
Step 1 of 1: succinate dehydrogenase (EC 1.3.5.1). Genes: BDY21DRAFT_290640 (A0A6A6NSP6), BDY21DRAFT_336694 (A0A6A6P790)
  a quinone + succinate = fumarate + a quinol [RHEA:40523]

Pathway: tricarboxylic acid cycle (carbohydrate metabolism) in Lineolata rhizophorae.
